A KEGG organism pathway
Organism: Aphidius gifuensis (Eukaryotes > Animals > Insects > Hymenoptera)
Projected from a reference pathway through KEGG orthologs, so not all of it need apply to this organism.

[Reactions]
Thiamin monophosphate => Thiamine. Thiamin monophosphate + H2O <=> Thiamine + Orthophosphate (R02135, EC 3.1.3.1, 3.1.3.2). Catalysed by alkaline phosphatase: 122848089, 122848884, 122849325, 122849326, 122849692, 122857883; low molecular weight phosphotyrosine protein phosphatase: 122858507.
Thiamine => Thiamin diphosphate. ATP + Thiamine <=> AMP + Thiamin diphosphate (R00619, EC 2.7.6.2). Catalysed by thiamine pyrophosphokinase: 122850044.
Thiamin diphosphate => Thiamin triphosphate. Thiamin diphosphate + ADP <=> Thiamin triphosphate + AMP (R11319, EC 2.7.4.3). Catalysed by adenylate kinase: 122847726, Ak2 (122853488), Ak1 (122858903).
[Enzyme]-cysteine + L-Cysteine => [Enzyme]-S-sulfanylcysteine. [Enzyme]-cysteine + L-Cysteine <=> [Enzyme]-S-sulfanylcysteine + L-Alanine (R07460, EC 2.8.1.7). Catalysed by cysteine desulfurase: Nfs1 (122855615).

This pathway is Thiamine metabolism - Aphidius gifuensis.
KEGG pathway agif00730
Class: Metabolism > Metabolism of cofactors and vitamins
